Murein Biosynthesis in Echinicola pacifica DSM 19836
Subsystem of EMBL GEMs Echinicola pacifica DSM 19836, a genome-scale metabolic model of Echinicola pacifica DSM 19836. It holds 13 reactions and 6 genes.
The model file names no subsystems; reactions are grouped by the subsystem or pathway that their identifiers have in BiGG, VMH, KEGG or MetaCyc, so a group may be only a fragment of its pathway.

1. N-Acetylneuraminate pyruvate-lyase, EC 2.5.1.56
   N-Acetyl-D-mannosamine + H2O + Phosphoenolpyruvate -> N-Acetylneuraminate + Phosphate  (cytosol)

2. Murein D,D-carboxypeptidase (murein5p3p) (periplasm), EC 3.4.16.4
   H2O + Two linked disacharide pentapeptide and tripeptide murein units (uncrosslinked, middle of chain) -> D-Alanine + Two linked disacharide tetrapeptide and tripeptide murein units (uncrosslinked, middle of chain)  (periplasm)
   Genes: WP_018473039.1 or WP_018473580.1

3. Murein L,D-carboxypeptidase (murein4p3p) (periplasm), EC 3.4.17.13
   H2O + Two linked disacharide tetrapeptide and tripeptide murein units (uncrosslinked, middle of chain) -> D-Alanine + Two linked disacharide tripeptide murein units (uncrosslinked, middle of chain)  (periplasm)

4. Murein polymerizing transglycosylase
   2 Undecaprenyl-diphospho-N-acetylmuramoyl-(N-acetylglucosamine)-L-ala-D-glu-meso-2,6-diaminopimeloyl-D-ala-D-ala [cytosol] -> 2 H+ [cytosol] + 2 Undecaprenyl diphosphate [cytosol] + Two linked disacharide pentapeptide murein units (uncrosslinked, middle of chain) [periplasm]
   Genes: WP_018471925.1 or WP_018475567.1 or WP_044201642.1

5. Murein crosslinking transpeptidase 1A:(A2pm->D-ala) (periplasm)
   Two linked disacharide pentapeptide murein units (uncrosslinked, middle of chain) -> D-Alanine + Two disacharide linked murein units, pentapeptide crosslinked tetrapeptide (A2pm->D-ala) (middle of chain)  (periplasm)
   Genes: WP_018472157.1 or WP_044201642.1

6. Murein D,D-carboxypeptidase (murein5px4p) (periplasm), EC 3.4.16.4
   H2O + Two disacharide linked murein units, pentapeptide crosslinked tetrapeptide (A2pm->D-ala) (middle of chain) -> D-Alanine + Two disacharide linked murein units, tetrapeptide corsslinked tetrapeptide (A2pm->D-ala) (middle of chain)  (periplasm)
   Genes: WP_018473039.1 or WP_018473580.1

7. Murein crosslinking transpeptidase 1B:(A2pm->A2pm) (periplasm)
   Two linked disacharide pentapeptide murein units (uncrosslinked, middle of chain) -> D-Alanyl-D-alanine + Two disacharide linked murein units, pentapeptide corsslinked tripeptide (A2pm->A2pm) (middle of chain)  (periplasm)
   Genes: WP_018472157.1 or WP_044201642.1

8. Murein D,D-carboxypeptidase (murein5p5p) (periplasm), EC 3.4.16.4
   H2O + Two linked disacharide pentapeptide murein units (uncrosslinked, middle of chain) -> D-Alanine + Two linked disacharide pentapeptide and tetrapeptide murein units (uncrosslinked, middle of chain)  (periplasm)
   Genes: WP_018473039.1 or WP_018473580.1

9. Murein D,D-carboxypeptidase (murein5p4p) (periplasm), EC 3.4.16.4
   H2O + Two linked disacharide pentapeptide and tetrapeptide murein units (uncrosslinked, middle of chain) -> D-Alanine + Two linked disacharide tetrapeptide murein units (uncrosslinked, middle of chain)  (periplasm)
   Genes: WP_018473039.1 or WP_018473580.1

10. Murein L,D-carboxypeptidase (murein4p4p) (periplasm), EC 3.4.17.13
   H2O + Two linked disacharide tetrapeptide murein units (uncrosslinked, middle of chain) -> D-Alanine + Two linked disacharide tetrapeptide and tripeptide murein units (uncrosslinked, middle of chain)  (periplasm)

11. Murein polymerizing transglycosylase 2 (three linked units)
   Undecaprenyl-diphospho-N-acetylmuramoyl-(N-acetylglucosamine)-L-ala-D-glu-meso-2,6-diaminopimeloyl-D-ala-D-ala [cytosol] + Two linked disacharide pentapeptide murein units (uncrosslinked, middle of chain) [periplasm] -> H+ [cytosol] + Undecaprenyl diphosphate [cytosol] + Three linked disacharide pentapeptide murein units (uncrosslinked, middle of chain) [periplasm]
   Genes: WP_044201642.1

12. Murein crosslinking transpeptidase 1A:(A2pm->D-ala) (periplasm)
   Three linked disacharide pentapeptide murein units (uncrosslinked, middle of chain) -> 2 D-Alanine + Three disacharide linked murein units (pentapeptide crosslinked tetrapeptide (A2pm->D-ala) tetrapeptide corsslinked tetrapeptide (A2pm->D-ala)) (middle of chain)  (periplasm)
   Genes: WP_018472157.1 or WP_044201642.1

13. Murein D,D-carboxypeptidase (murein5px4px4p) (periplasm), EC 3.4.16.4
   H2O + Three disacharide linked murein units (pentapeptide crosslinked tetrapeptide (A2pm->D-ala) tetrapeptide corsslinked tetrapeptide (A2pm->D-ala)) (middle of chain) -> D-Alanine + Three disacharide linked murein units (tetrapeptide crosslinked tetrapeptide (A2pm->D-ala) & tetrapeptide corsslinked tetrapeptide (A2pm->D-ala)) (middle of chain)  (periplasm)
   Genes: WP_018473039.1 or WP_018473580.1